1,2-propanediol degradation in Anaerocolumna jejuensis DSM 15929

Class: Polyol metabolism. Proteins placed by automatic annotation (unreviewed entries).

Member: phosphate propanoyltransferase (EC 2.3.1.222). Genes: SAMN02745136_04581 (A0A1M6ZIJ1)
  propanoyl-CoA + phosphate = propanoyl phosphate + CoA [RHEA:28046]
